DCK: predicted functional interactions
Reactome functional interaction network. Organism: Homo sapiens.

DCK has a predicted functional interaction (classifier score) with DGUOK (0.92), TK2 (0.93).